L-alanine degradation via dehydrogenase pathway in Paenibacillus terrae

Class: Amino-acid degradation. Proteins placed by automatic annotation (unreviewed entries).

Sub-pathway: NH(3) and pyruvate from L-alanine
Step 1 of 1: alanine dehydrogenase (EC 1.4.1.1). Genes: QD47_14210 (A0A0D7X4P7)
  L-alanine + NAD(+) + H2O = pyruvate + NH4(+) + NADH + H(+) [RHEA:18405]
